One subsystem of Path2Models BMID000000141755, a genome-scale metabolic model of Vanderwaltozyma polyspora (strain ATCC 22028 / DSM 70294): 14 reactions and 12 genes.
The model assigns no subsystems; reactions are grouped by the KEGG pathway of their KEGG reaction, so a group may be only a fragment of its pathway. Arrows are two-way because the pipeline did not curate directions.

reaction | equation | compartment | EC | gene rule | PMID
ATP:L-aspartate 4-phosphotransferase | ATP + L-aspartate(1-) ⇌ 4-phosphonato-L-aspartic acid(2-) + ADP | intracellular | 2.7.2.4 | HOM3 | -
L-Aspartate-4-semialdehyde:NADP+ oxidoreductase (phosphorylating) | H(+) + 4-phosphonato-L-aspartic acid(2-) + NADPH ⇌ L-aspartate 4-semialdehyde + NADP(+) + phosphate | intracellular | 1.2.1.11 | HOM2 | -
L-Homoserine:NAD+ oxidoreductase | H(+) + NADH(2-) + L-aspartate 4-semialdehyde ⇌ L-homoserine zwitterion + NAD(+) | intracellular | 1.1.1.3 | HOM6 | -
L-homoserine:NADP+ oxidoreductase | H(+) + L-aspartate 4-semialdehyde + NADPH ⇌ L-homoserine zwitterion + NADP(+) | intracellular | 1.1.1.3 | HOM6 | -
N6-(L-1,3-Dicarboxypropyl)-L-lysine:NADP+ oxidoreductase | H2O + L-saccharopine + NADP(+) ⇌ H(+) + allysine zwitterion + NADPH + L-glutamate | intracellular | 1.5.1.10, 1.5.1.9 | LYS9 | -
L-2-Aminoadipate-6-semialdehyde:NAD(P)+ 6-oxidoreductase | H(+) + alpha-Aminoadipoyl-S-acyl enzyme + NADPH ⇌ allysine zwitterion + NADP(+) + Holo-Lys2 | intracellular | 1.2.1.31 | LYS2 | -
L-2-Aminoadipate-6-semialdehyde:NAD(P)+ 6-oxidoreductase | L-Aminoadipate_adenylate + Holo-Lys2 ⇌ H(+) + AMP + alpha-Aminoadipoyl-S-acyl enzyme | intracellular | 1.2.1.31 | LYS2 | -
L-2-aminoadipate:2-oxoglutarate aminotransferase | 2-oxoglutarate + L-2-aminoadipate ⇌ 2-oxoadipate(2-) + L-glutamate | intracellular | 2.6.1.39 | ARO8 | -
(1R,2S)-1-hydroxybutane-1,2,4-tricarboxylate:NAD+ oxidoreductase (decarboxylating) | NAD(+) + (1R,2S)-homoisocitrate ⇌ NADH(2-) + CO(2) + 2-oxoadipate(2-) | intracellular | 1.1.1.286, 1.1.1.87 | LYS12 | -
N6-(L-1,3-Dicarboxypropyl)-L-lysine:NAD+ oxidoreductase (L-lysine-forming) | H2O + L-saccharopine + NAD(+) ⇌ H(+) + NADH(2-) + 2-oxoglutarate + L-lysinium(1+) | intracellular | 1.5.1.7 | LYS1 | -
acetyl-CoA:2-oxoglutarate C-acetyltransferase (thioester-hydrolysing, carboxymethyl forming) | H2O + 2-oxoglutarate + acetyl-CoA(4-) ⇌ H(+) + (2R)-homocitrate + CoA | intracellular | 2.3.3.14, 4.1.3.21 | LYS21 | -
2-Hydroxybutane-1,2,4-tricarboxylate hydro-lyase | H2O + but-1-ene-1,2,4-tricarboxylate ⇌ (2R)-homocitrate | intracellular | 4.2.1.114, 4.2.1.36, 4.2.1.79 | ACO1 or ACO2 | -
L-2-aminoadipate-6-semialdehyde:NAD(P)+ 6-oxidoreductase | H(+) + L-2-aminoadipate + ATP ⇌ diphosphate(3-) + L-Aminoadipate_adenylate | intracellular | 1.2.1.31 | LYS2 | -
Homoisocitrate hydro-lyase | H2O + but-1-ene-1,2,4-tricarboxylate ⇌ (1R,2S)-homoisocitrate | intracellular | 4.2.1.114, 4.2.1.36 | LYS4 | -

Subsystem: Lysine biosynthesis